A KEGG organism pathway
Organism: Dactylosporangium vinaceum NRRL B-16297 (Prokaryotes > Bacteria > Actinomycetota > Dactylosporangium)
Derived from the reference map by orthology, which does not show that the pathway is active here.

Reaction sequence 1
1. Chorismate => 3-[(1-Carboxyvinyl)oxy]benzoate. Chorismate <=> 3-[(1-Carboxyvinyl)oxy]benzoate + H2O (R10666, EC 4.2.1.151). Catalysed by chorismate dehydratase: Dvina_00820, Dvina_31245.
2. 3-[(1-Carboxyvinyl)oxy]benzoate => 6-Amino-6-deoxyfutalosine. S-Adenosyl-L-methionine + 3-[(1-Carboxyvinyl)oxy]benzoate + H2O <=> 6-Amino-6-deoxyfutalosine + L-Methionine + HCO3- (R10667, EC 2.5.1.120). Catalysed by aminodeoxyfutalosine synthase: mqnE (Dvina_00765), mqnE (Dvina_31160).
3. 6-Amino-6-deoxyfutalosine => Futalosine. 6-Amino-6-deoxyfutalosine + H2O <=> Futalosine + Ammonia (R10695, EC 3.5.4.40). Catalysed by aminodeoxyfutalosine deaminase: Dvina_36360.
4. Futalosine => Dehypoxanthine futalosine. Futalosine + H2O <=> Dehypoxanthine futalosine + Hypoxanthine (R08587, EC 3.2.2.26). Catalysed by futalosine hydrolase: Dvina_31125, Dvina_50640.
5. Dehypoxanthine futalosine => Cyclic dehypoxanthine futalosine. Dehypoxanthine futalosine + S-Adenosyl-L-methionine <=> Cyclic dehypoxanthine futalosine + 5'-Deoxyadenosine + L-Methionine (R08588, EC 1.21.98.1). Catalysed by cyclic dehypoxanthinyl futalosine synthase: mqnC (Dvina_00870), mqnC (Dvina_31250).
6. Cyclic dehypoxanthine futalosine => 1,4-Dihydroxy-6-naphthoate. Cyclic dehypoxanthine futalosine <=> 1,4-Dihydroxy-6-naphthoate + Glycerone (R08589, EC 4.1.99.29). Catalysed by 5,8-dihydroxy-2-naphthoate synthase: Dvina_31170, Dvina_50635.

Reaction sequence 2 (genes listed for only part of it)
1. Chorismate <=> 4-Hydroxybenzoate. Reaction R01302. No gene is listed for this step.
2. 4-Hydroxybenzoate + all-trans-Polyprenyl diphosphate => 4-Hydroxy-3-polyprenylbenzoate. all-trans-Polyprenyl diphosphate + 4-Hydroxybenzoate <=> 4-Hydroxy-3-polyprenylbenzoate + Diphosphate (R05000, EC 2.5.1.39). Catalysed by 4-hydroxybenzoate polyprenyltransferase: Dvina_00720.
3. 4-Hydroxy-3-polyprenylbenzoate => 2-Polyprenylphenol. 2-Polyprenylphenol + CO2 <=> 4-Hydroxy-3-polyprenylbenzoate (R04985, EC 4.1.1.98). Catalysed by 4-hydroxy-3-polyprenylbenzoate decarboxylase: Dvina_00725; flavin prenyltransferase: Dvina_00730.
4. 2-Polyprenylphenol => 2-Polyprenyl-6-hydroxyphenol. Reaction R08768. No gene is listed for this step.
5. 2-Polyprenyl-6-hydroxyphenol => 2-Polyprenyl-6-methoxyphenol. 2-Polyprenyl-6-hydroxyphenol + S-Adenosyl-L-methionine <=> 2-Polyprenyl-6-methoxyphenol + S-Adenosyl-L-homocysteine (R08769, EC 2.1.1.222). Catalysed by 2-polyprenyl-6-hydroxyphenyl methylase / 3-demethylubiquinone-9 3-methyltransferase: Dvina_01255.
6. 2-Polyprenyl-6-methoxyphenol => 2-Methoxy-6-all-trans-polyprenyl-1,4-benzoquinol. Reaction R12658. No gene is listed for this step.
7. 2-Methoxy-6-all-trans-polyprenyl-1,4-benzoquinol => 5-Methoxy-2-methyl-3-(all-trans-polyprenyl)benzene-1,4-diol. S-Adenosyl-L-methionine + 2-Methoxy-6-all-trans-polyprenyl-1,4-benzoquinol <=> S-Adenosyl-L-homocysteine + 5-Methoxy-2-methyl-3-(all-trans-polyprenyl)benzene-1,4-diol (R09737, EC 2.1.1.201). Catalysed by demethylmenaquinone methyltransferase / 2-methoxy-6-polyprenyl-1,4-benzoquinol methylase: Dvina_00875.
8. 5-Methoxy-2-methyl-3-(all-trans-polyprenyl)benzene-1,4-diol => 3-Demethylubiquinol. Reaction R12067. No gene is listed for this step.
9. 3-Demethylubiquinol => Ubiquinol. S-Adenosyl-L-methionine + 3-Demethylubiquinol <=> S-Adenosyl-L-homocysteine + Ubiquinol (R12657, EC 2.1.1.64). Catalysed by 2-polyprenyl-6-hydroxyphenyl methylase / 3-demethylubiquinone-9 3-methyltransferase: Dvina_01255.

Further reactions
- gamma-Tocopherol => alpha-Tocopherol. S-Adenosyl-L-methionine + gamma-Tocopherol <=> S-Adenosyl-L-homocysteine + alpha-Tocopherol (R07236, EC 2.1.1.95). Catalysed by tocopherol O-methyltransferase: Dvina_13845.
- delta-Tocopherol => beta-Tocopherol. delta-Tocopherol + S-Adenosyl-L-methionine <=> beta-Tocopherol + S-Adenosyl-L-homocysteine (R07504, EC 2.1.1.95). Catalysed by tocopherol O-methyltransferase: Dvina_13845.
- gamma-Tocotrienol => alpha-Tocotrienol. S-Adenosyl-L-methionine + gamma-Tocotrienol <=> S-Adenosyl-L-homocysteine + alpha-Tocotrienol (R10491, EC 2.1.1.95). Catalysed by tocopherol O-methyltransferase: Dvina_13845.
- delta-Tocotrienol => beta-Tocotrienol. S-Adenosyl-L-methionine + delta-Tocotrienol <=> S-Adenosyl-L-homocysteine + beta-Tocotrienol (R10492, EC 2.1.1.95). Catalysed by tocopherol O-methyltransferase: Dvina_13845.
- (1R,6R)-6-Hydroxy-2-succinylcyclohexa-2,4-diene-1-carboxylate => 2-Succinylbenzoate. 2-Succinylbenzoate + H2O <=> (1R,6R)-6-Hydroxy-2-succinylcyclohexa-2,4-diene-1-carboxylate (R04031, EC 4.2.1.113). Catalysed by o-succinylbenzoate synthase: menC (Dvina_41785).
- Demethylmenaquinol => Menaquinol. Demethylmenaquinol + S-Adenosyl-L-methionine <=> Menaquinol + S-Adenosyl-L-homocysteine (R09736, EC 2.1.1.163). Catalysed by demethylmenaquinone methyltransferase / 2-methoxy-6-polyprenyl-1,4-benzoquinol methylase: Dvina_00875.
- Phylloquinone => Phylloquinol. Phylloquinone + NADH + H+ <=> Phylloquinol + NAD+ (R03816, EC 1.6.5.2). Catalysed by NAD(P)H dehydrogenase (quinone): wrbA (Dvina_25865); NAD(P)H dehydrogenase (quinone): Dvina_28110, Dvina_33775, Dvina_36455, Dvina_50990, Dvina_53000.
- Menaquinone => Menaquinol. Menaquinone + H+ + NADH <=> Menaquinol + NAD+ (R02964, EC 1.6.5.2). Catalysed by NAD(P)H dehydrogenase (quinone): wrbA; NAD(P)H dehydrogenase (quinone): Dvina_28110, Dvina_33775, Dvina_36455, Dvina_50990, Dvina_53000.
- 3-(4-Hydroxyphenyl)pyruvate => Homogentisate. 3-(4-Hydroxyphenyl)pyruvate + Oxygen <=> Homogentisate + CO2 (R02521, EC 1.13.11.27). Catalysed by 4-hydroxyphenylpyruvate dioxygenase: hppD (Dvina_01340).
- 2-Polyprenyl-6-methoxy-1,4-benzoquinone + S-Adenosyl-L-methionine <=> 2-Polyprenyl-3-methyl-6-methoxy-1,4-benzoquinone + S-Adenosyl-L-homocysteine (R08774). Catalysed by demethylmenaquinone methyltransferase / 2-methoxy-6-polyprenyl-1,4-benzoquinol methylase: Dvina_00875.

The pathway described above: Ubiquinone and other terpenoid-quinone biosynthesis - Dactylosporangium vinaceum NRRL B-16297
KEGG pathway dvc00130
Class: Metabolism > Metabolism of cofactors and vitamins

Ubiquinone (UQ), also called coenzyme Q, and plastoquinone (PQ) are electron carriers in oxidative phosphorylation and photosynthesis, respectively. The quinoid nucleus of ubiquinone is derived from the shikimate pathway; 4-hydroxybenzoate is directly formed from chorismate in bacteria, while it can be formed from either chorismate or tyrosine in yeast. The following biosynthesis of terpenoid moiety involves reactions of prenylation, decarboxylation, and three hydroxylations alternating with three methylations. The order of these reactions are somewhat different between bacteria and yeast. Phylloquinone (vitamin K1), menaquinone (vitamin K2), and tocopherol (vitamin E) are fat-soluble vitamins. Phylloquinone is a compound present in all photosynthetic plants serving as a cofactor for photosystem I-mediated electron transport. Menaquinone is an obligatory component of the electron-transfer pathway in bacteria.

Modules complete in this genome
- Menaquinone biosynthesis, futalosine pathway (M00930)
